Organism: Parapusillimonas granuli. Proteins placed by automatic annotation (unreviewed entries).

Member: molybdopterin synthase (EC 2.8.1.12). Genes: H0A72_09355 (A0A853G3C1)
  2 [molybdopterin-synthase sulfur-carrier protein]-C-terminal-Gly-aminoethanethioate + cyclic pyranopterin phosphate + H2O = molybdopterin + 2 [molybdopterin-synthase sulfur-carrier protein]-C-terminal Gly-Gly + 2 H(+) [RHEA:26333]
Member: molybdopterin adenylyltransferase (EC 2.7.7.75). Genes: mog (H0A72_09100, A0A853FU34)
  molybdopterin + ATP + H(+) = adenylyl-molybdopterin + diphosphate [RHEA:31331]
Member: molybdopterin molybdotransferase (EC 2.10.1.1). Genes: H0A72_09365 (A0A853G0U7)
  adenylyl-molybdopterin + molybdate = Mo-molybdopterin + AMP + H(+) [RHEA:35047]
Member: GTP 3',8-cyclase (EC 4.1.99.22). Genes: moaA (H0A72_09375, A0A853FU91), moaA (H0A72_07740, A0A853G2H0)
  GTP + AH2 + S-adenosyl-L-methionine = (8S)-3',8-cyclo-7,8-dihydroguanosine 5'-triphosphate + 5'-deoxyadenosine + L-methionine + A + H(+) [RHEA:49576]
Member: cyclic pyranopterin monophosphate synthase (EC 4.6.1.17). Genes: moaC (H0A72_09345, A0A853FXD5)
  (8S)-3',8-cyclo-7,8-dihydroguanosine 5'-triphosphate = cyclic pyranopterin phosphate + diphosphate [RHEA:49580]
Other members. Genes: moaB (H0A72_09360, A0A853G459)

Pathway: molybdopterin biosynthesis (cofactor biosynthesis) in Parapusillimonas granuli.
